MapMan bin: Protein biosynthesis > ribosome biogenesis > rRNA biosynthesis > post-transcriptional rRNA modification > pseudouridylation > H/ACA small nucleolar ribonucleoprotein (snoRNP) rRNA pseudouridylation complex > core component Gar1
Species: Brassica napus
Database: MapMan bin assignment (PLAZA 5.0)
Identifier: 17.1.1.2.2.1.2
Parent bin: Protein biosynthesis > ribosome biogenesis > rRNA biosynthesis > post-transcriptional rRNA modification > pseudouridylation > H/ACA small nucleolar ribonucleoprotein (snoRNP) rRNA pseudouridylation complex

Genes assigned to this bin (8):
A01p41270, A02p04770, A03p08690, BNapus_Darmor_BZH_scaffold_78p00440, C02p09730, C02p58510, C03p10140, C09p58800
